Clusters of the STRING functional association network
Organism: Oryzias latipes

Mixed, incl. Laminin IV type B, and Regulation of lamellipodium morphogenesis: lamb1, ITGA7, LOC101165682, LOC101159348, Lama5, lamc3
Mixed, incl. Integrator complex, and Protein O-mannosyl-transferase TMTC, DUF1736: ints4, ints3, ints5, SLC46A3, ints1, LOC101165571, ints12, ints14, ints8, LOC101170629, LOC101157543, LOC101161250, inip, LOC101161007, LOC101161268, ints7, ints2, tmtc1, ints13, LOC101162590, LOC101161726, LOC101164923, LOC101166767, tmtc4, ENSORLP00000029104, ints11, LOC101167686, LOC101154996, LOC101162979, tmtc3, ENSORLP00000036857, ints6, ENSORLP00000039583, ints9, ints10, LOC101164738, LOC101172381
Mixed, incl. Molecules associated with elastic fibres, and Collagen binding: palld, opa3, FBN1, ADAMTS20, PRSS23, PIEZO2, LOC101168694, nrp2, EFEMP1, matn1, sparc, LOC101162553, col6a1, H2MAJ3_ORYLA, H2MCD1_ORYLA, dcn, lum, LOC101164651, LOC101170800, MFAP2, acta2, LOC101161619, rnls, ENSORLP00000027771, FBLN2, postn, chrnd, tmem255a, LOC101154774, fbln5, matn3, atoh8, postn-2, LOC105355780, LOC101166747, fkbp10, ENSORLP00000042172, LOC101167732, ENSORLP00000043004, calu, ltbp2, efemp2, LOC101171509, vgll3
Mixed, incl. Molecules associated with elastic fibres, and Collagen binding: palld, opa3, PRSS23, LOC101168694, nrp2, EFEMP1, matn1, sparc, LOC101162553, col6a1, H2MAJ3_ORYLA, dcn, lum, LOC101164651, LOC101170800, MFAP2, acta2, LOC101161619, ENSORLP00000027771, postn, LOC101154774, fbln5, matn3, atoh8, postn-2, LOC105355780, LOC101166747, fkbp10, ENSORLP00000042172, LOC101167732, ENSORLP00000043004, calu, ltbp2, efemp2, LOC101171509, vgll3
Mixed, incl. Collagen binding, and FAS1 domain: palld, opa3, PRSS23, LOC101168694, sparc, LOC101162553, col6a1, dcn, lum, LOC101170800, acta2, ENSORLP00000027771, postn, atoh8, postn-2, LOC105355780, fkbp10, calu, ltbp2, efemp2, vgll3
Mixed, incl. Scavenging by Class H Receptors, and Small leucine-rich proteoglycan, class I, decorin/asporin/byglycan: sparc, LOC101162553, col6a1, dcn, lum, LOC101170800, LOC105355780
Mixed, incl. Vestigial family, and TB domain: palld, opa3, PRSS23, acta2, atoh8, fkbp10, calu, ltbp2, efemp2, vgll3
Mixed, incl. Vestigial family, and FK506 binding: atoh8, fkbp10, calu, efemp2, vgll3
Mixed, incl. Integrator complex, and Protein O-mannosyl-transferase TMTC, DUF1736: ints4, ints3, ints5, ints1, LOC101165571, ints12, ints14, ints8, LOC101170629, LOC101157543, LOC101161250, inip, LOC101161007, LOC101161268, ints7, ints2, tmtc1, ints13, LOC101162590, LOC101161726, LOC101164923, LOC101166767, tmtc4, ENSORLP00000029104, ints11, LOC101154996, tmtc3, ints6, ints9, ints10, LOC101164738, LOC101172381
Mixed, incl. Cellular response to UV-B, and Microfibril-associated glycoprotein: nrp2, EFEMP1, matn1, H2MAJ3_ORYLA, LOC101164651, MFAP2, LOC101161619, LOC101154774, fbln5, matn3, LOC101166747, ENSORLP00000042172, LOC101167732, ENSORLP00000043004, LOC101171509
Mixed, incl. Microfibril-associated glycoprotein, and Matrilin, coiled-coil domain superfamily: EFEMP1, matn1, MFAP2, LOC101161619, fbln5, matn3, LOC101166747, ENSORLP00000042172, LOC101167732, LOC101171509
Microfibril-associated glycoprotein, and Tropoelastin: MFAP2, fbln5, LOC101166747, LOC101167732, LOC101171509
Mixed, incl. Piezo, and GON domain: ADAMTS20, PIEZO2, H2MCD1_ORYLA, FBLN2, tmem255a
Integrator complex, and Protein O-mannosyl-transferase TMTC, DUF1736: ints4, ints3, ints5, ints1, ints12, ints14, ints8, LOC101157543, LOC101161250, LOC101161007, LOC101161268, ints7, ints2, tmtc1, ints13, LOC101162590, LOC101161726, LOC101164923, tmtc4, ints11, LOC101154996, tmtc3, ints6, ints9, ints10, LOC101164738
Mixed, incl. Chitin synthase, and Determination of left/right asymmetry in nervous system: snx16, comp, LOC101172780, tbx4, pitx2, has2, pitx1
Mixed, incl. Termination of O-glycan biosynthesis, and Notch signaling pathway: H2L334_ORYLA, H2L335_ORYLA, notch1, LOC101160197, nell2, LOC101159225, H2LGV0_ORYLA, H2LNA0_ORYLA, H2LNA1_ORYLA, H2LNI0_ORYLA, rbpj, LOC101157282, eys, nrarp, jag1, H2MET4_ORYLA, H2MET5_ORYLA, VWDE, LOC101169577, H2MUB8_ORYLA, LOC101163046, Maml3, ENSORLP00000028070, ENSORLP00000028609, LOC101175375, LOC101170775, ENSORLP00000029388, rbpjl, LOC101155324, ENSORLP00000030715, ENSORLP00000030753, maml2, ENSORLP00000032430, LOC101169088, ENSORLP00000032863, ENSORLP00000033308, ENSORLP00000033689, Muc5ac, ENSORLP00000035826, Muc2, ENSORLP00000037176, ep-1, maml1, robo3, LOC101159380, heg1, ENSORLP00000039843, ENSORLP00000039882, ENSORLP00000039955, ENSORLP00000040083, LOC101173508, ENSORLP00000042298, LOC101171596, ENSORLP00000043175, ENSORLP00000043629, ENSORLP00000044419, numb, LOC101162450, ENSORLP00000045582
Termination of O-glycan biosynthesis, and Notch signaling pathway: H2L334_ORYLA, H2L335_ORYLA, notch1, LOC101160197, nell2, H2LGV0_ORYLA, H2LNA0_ORYLA, H2LNA1_ORYLA, H2LNI0_ORYLA, rbpj, LOC101157282, eys, nrarp, jag1, VWDE, LOC101169577, H2MUB8_ORYLA, LOC101163046, Maml3, ENSORLP00000028070, ENSORLP00000028609, LOC101175375, LOC101170775, ENSORLP00000029388, rbpjl, LOC101155324, ENSORLP00000030715, ENSORLP00000030753, maml2, ENSORLP00000032430, LOC101169088, ENSORLP00000032863, ENSORLP00000033689, Muc5ac, ENSORLP00000035826, Muc2, ep-1, maml1, robo3, LOC101159380, heg1, ENSORLP00000039843, ENSORLP00000039882, ENSORLP00000039955, ENSORLP00000040083, LOC101173508, LOC101171596, ENSORLP00000043175, ENSORLP00000043629, ENSORLP00000044419, numb, LOC101162450, ENSORLP00000045582
Termination of O-glycan biosynthesis, and Notch signaling pathway: H2L334_ORYLA, H2L335_ORYLA, notch1, LOC101160197, H2LGV0_ORYLA, H2LNA0_ORYLA, H2LNA1_ORYLA, H2LNI0_ORYLA, rbpj, LOC101157282, eys, nrarp, jag1, VWDE, LOC101169577, LOC101163046, Maml3, ENSORLP00000028070, ENSORLP00000028609, LOC101175375, LOC101170775, ENSORLP00000029388, rbpjl, LOC101155324, ENSORLP00000030715, maml2, LOC101169088, ENSORLP00000032863, ENSORLP00000033689, Muc5ac, ENSORLP00000035826, Muc2, ep-1, maml1, LOC101159380, heg1, ENSORLP00000039843, ENSORLP00000039882, ENSORLP00000039955, ENSORLP00000040083, LOC101173508, LOC101171596, ENSORLP00000043175, ENSORLP00000043629, numb, LOC101162450, ENSORLP00000045582
Notch signaling pathway, and Organ or tissue specific immune response: notch1, LOC101160197, H2LGV0_ORYLA, rbpj, LOC101157282, eys, nrarp, jag1, LOC101169577, LOC101163046, Maml3, ENSORLP00000028070, ENSORLP00000028609, LOC101175375, LOC101170775, ENSORLP00000029388, rbpjl, LOC101155324, ENSORLP00000030715, maml2, LOC101169088, ENSORLP00000032863, ENSORLP00000033689, maml1, ENSORLP00000039955, ENSORLP00000040083, LOC101173508, LOC101171596, numb, LOC101162450, ENSORLP00000045582
Integrator complex, and Protein O-mannosyl-transferase TMTC, DUF1736: ints4, ints3, ints5, ints1, ints12, ints14, ints8, LOC101161250, ints7, ints2, tmtc1, ints13, LOC101161726, tmtc4, ints11, LOC101154996, tmtc3, ints6, ints9, ints10
Notch signaling pathway, and Blood vessel endothelial cell proliferation involved in sprouting angiogenesis: notch1, LOC101160197, H2LGV0_ORYLA, rbpj, LOC101157282, eys, nrarp, jag1, LOC101169577, LOC101163046, Maml3, ENSORLP00000028609, LOC101170775, ENSORLP00000029388, rbpjl, LOC101155324, maml2, LOC101169088, ENSORLP00000032863, ENSORLP00000033689, maml1, LOC101171596, numb, LOC101162450, ENSORLP00000045582
Notch signaling pathway: notch1, LOC101160197, H2LGV0_ORYLA, rbpj, eys, jag1, LOC101169577, LOC101163046, Maml3, LOC101170775, ENSORLP00000029388, rbpjl, LOC101155324, maml2, LOC101169088, maml1, LOC101171596, numb, LOC101162450, ENSORLP00000045582
RUNX3 regulates NOTCH signaling, and Jagged/Serrate protein: notch1, LOC101160197, rbpj, jag1, Maml3, ENSORLP00000029388, rbpjl, maml2, LOC101169088, maml1, LOC101171596, numb, LOC101162450
Mastermind-like 1-3, and LAG1, DNA binding: notch1, LOC101160197, rbpj, Maml3, rbpjl, maml2, maml1
Notch, and Jagged/Serrate protein: jag1, ENSORLP00000029388, LOC101169088, LOC101171596, numb, LOC101162450
Integrator complex: ints4, ints3, ints5, ints1, ints12, ints14, ints8, LOC101161250, ints7, ints2, ints13, ints11, ints6, ints9, ints10
Von Willebrand factor type D domain, and Serine protease inhibitor-like superfamily: H2LNA0_ORYLA, H2LNA1_ORYLA, H2LNI0_ORYLA, Muc5ac, ENSORLP00000035826, Muc2, ep-1, heg1, ENSORLP00000039843, ENSORLP00000039882, ENSORLP00000043175, ENSORLP00000043629
Von Willebrand factor type D domain, and WxxW domain: H2LNA0_ORYLA, H2LNA1_ORYLA, H2LNI0_ORYLA, Muc5ac, Muc2
Integrator complex: ints4, ints3, ints5, ints1, ints12, ints8, ints7, ints2, ints11, ints9
Beta-Casp domain, and SOSS complex: ints4, ints3, ints5, ints11, ints9
Mixed, incl. Notch receptor processing, and E2 domain superfamily: NCSTN, LOC101173072, psenen, aplp1, nfkbid, LOC101155291, LOC101172288, sorl1, tnfrsf21, LOC101170523, LOC101159183, LOC101159650, psen2, bace1, LOC101161430, APP, Sdhaf1, ENSORLP00000042759, aplp2, LOC101154844, LOC101156270
Amyloid-beta formation, and Amyloid A4: NCSTN, psenen, LOC101172288, sorl1, tnfrsf21, LOC101159650, psen2, bace1, APP, aplp2, LOC101154844
Amyloid-beta formation: NCSTN, psenen, LOC101159650, psen2, LOC101154844
Mixed, incl. Negative regulation of adenylate cyclase-activating G protein-coupled receptor signaling pathway, and Respiratory chain complex II assembly: aplp1, nfkbid, LOC101155291, LOC101170523, Sdhaf1, LOC101156270
Fibronectin matrix formation, and Organ or tissue specific immune response: LOC101175506, ENSORLP00000030803, LOC105355967, ENSORLP00000039275, LOC101156181
Mixed, incl. Peptidase M10A, and Furin-like repeat: LOC101163418, RNF126, H2LJC9_ORYLA, SSBP4, rspo3, mmp16, mmp9, LOC101158393, LOC101171699, timp-2b, lgr6, lrtm1, LOC100049240, timp3, scg2, rnf115, timp2, str-3, H2ME57_ORYLA, LOC101156669, LOC101156910, rspo1, mmp15, pcsk7, LOC105354150, LOC101169660, VSTM2A, pcsk6, LOC101159886, coll, vstm2l, furin, LOC101162101, LOC101156575, pcsk5, LOC101161187, ENSORLP00000030017, LOC101164641, mmp14, LOC101174724, LOC105355263, ENSORLP00000035357, LOC101155447, lgr5, ENSORLP00000038212, vgf, LOC101171872, ttc3, mmp2, LOC105357050, rnf215, lgr4, LOC101165277, mmp24, ENSORLP00000043772, znrf3, LOC101156684, rnf43, rspo2
Mixed, incl. Peptidase M10A, and Regulation of FZD by ubiquitination: LOC101163418, RNF126, SSBP4, rspo3, mmp16, mmp9, LOC101158393, LOC101171699, timp-2b, lgr6, lrtm1, LOC100049240, timp3, rnf115, timp2, str-3, H2ME57_ORYLA, LOC101156669, LOC101156910, rspo1, mmp15, pcsk7, LOC101169660, pcsk6, LOC101159886, coll, furin, LOC101162101, LOC101156575, LOC101161187, ENSORLP00000030017, LOC101164641, mmp14, LOC101174724, LOC105355263, ENSORLP00000035357, LOC101155447, lgr5, LOC101171872, ttc3, mmp2, LOC105357050, rnf215, lgr4, LOC101165277, mmp24, ENSORLP00000043772, znrf3, LOC101156684, rnf43, rspo2
Peptidase M10A, and Protease inhibitor I35 (TIMP): mmp16, mmp9, LOC101158393, LOC101171699, timp-2b, LOC100049240, timp3, timp2, str-3, H2ME57_ORYLA, LOC101156669, LOC101156910, mmp15, LOC101169660, LOC101159886, coll, furin, LOC101156575, mmp14, LOC105355263, LOC101155447, LOC101171872, mmp2, LOC105357050, LOC101165277, mmp24, LOC101156684
Peptidase M10A, and Protease inhibitor I35 (TIMP): mmp9, LOC101158393, LOC101171699, timp-2b, LOC100049240, timp3, timp2, str-3, LOC101156669, LOC101156910, mmp15, LOC101169660, coll, furin, mmp14, LOC105355263, LOC101171872, mmp2, LOC105357050, LOC101165277, mmp24, LOC101156684
Hemopexin, conserved site, and Protease inhibitor I35 (TIMP): mmp9, LOC101171699, timp-2b, LOC100049240, timp3, timp2, str-3, LOC101156669, mmp15, LOC101169660, coll, furin, mmp14, LOC101171872, mmp2, LOC101165277, mmp24
